(R)-pantothenate biosynthesis in Winogradskyella endarachnes

Class: Cofactor biosynthesis. Proteins placed by automatic annotation (unreviewed entries).

Sub-pathway: (R)-pantoate from 3-methyl-2-oxobutanoate
Step 1 of 2: 3-methyl-2-oxobutanoate hydroxymethyltransferase (EC 2.1.2.11). Genes: panB (GN138_00690, A0A6L6U4P1)
  (6R)-5,10-methylene-5,6,7,8-tetrahydrofolate + 3-methyl-2-oxobutanoate + H2O = 2-dehydropantoate + (6S)-5,6,7,8-tetrahydrofolate [RHEA:11824]

Sub-pathway: beta-alanine from L-aspartate
Step 1 of 1: aspartate 1-decarboxylase (EC 4.1.1.11). Genes: panD (GN138_08670, A0A6L6U887)
  L-aspartate + H(+) = beta-alanine + CO2 [RHEA:19497]

Sub-pathway: (R)-pantothenate from (R)-pantoate and beta-alanine
Step 1 of 1: pantoate--beta-alanine ligase (AMP-forming) (EC 6.3.2.1). Genes: panC (GN138_08665, A0A6L6UCN2)
  (R)-pantoate + beta-alanine + ATP = (R)-pantothenate + AMP + diphosphate + H(+) [RHEA:10912]
